Lipid metabolism > glycerolipid biosynthesis > phosphatidylethanolamine > CDP-ethanolamine pathway > ethanolamine kinase
Avicennia marina, MapMan bin assignment (PLAZA 5.0)

Identifier: 5.2.4.1.2
Parent bin: Lipid metabolism > glycerolipid biosynthesis > phosphatidylethanolamine > CDP-ethanolamine pathway

Genes assigned to this bin (1):
- MSTRG.19605
